23S rRNA modification in Crossiella CA-258035

Genome GCF_030064675.1 (Actinomycetota); 4 of 12 orthologous groups present.

- RlmL, 23S rRNA G2445 N2-methylase RlmL (COG0116; EC 2.1.1.173): N8J89_RS15720 (WP_283665087.1, 345 aa)
  guanosine(2445) in 23S rRNA + S-adenosyl-L-methionine = N(2)-methylguanosine(2445) in 23S rRNA + S-adenosyl-L-homocysteine + H(+)
- RlmM, 23S rRNA C2498 (ribose-2'-O)-methylase RlmM (COG2933; EC 2.1.1.186): N8J89_RS24160 (WP_283659283.1, 349 aa)
  cytidine(2498) in 23S rRNA + S-adenosyl-L-methionine = 2'-O-methylcytidine(2498) in 23S rRNA + S-adenosyl-L-homocysteine + H(+)
- RlmN, 23S rRNA A2503 and tRNA A37 adenine C2-methylase RlmN (COG0820; EC 2.1.1.192): N8J89_RS33740 (WP_283661020.1, 368 aa)
  (1) adenosine(2503) in 23S rRNA + 2 reduced [2Fe-2S]-[ferredoxin] + 2 S-adenosyl-L-methionine = 2-methyladenosine(2503) in 23S rRNA + 5'-deoxyadenosine + L-methionine + 2 oxidized [2Fe-2S]-[ferredoxin] + S-adenosyl-L-homocysteine. (2) adenosine(37) in tRNA + 2 reduced [2Fe-2S]-[ferredoxin] + 2 S-adenosyl-L-methionine = 2-methyladenosine(37) in tRNA + 5'-deoxyadenosine + L-methionine + 2 oxidized [2Fe-2S]-[ferredoxin] + S-adenosyl-L-homocysteine
- RluA, 23S rRNA- or tRNA-specific pseudouridine synthase RluA (COG0564; EC 5.4.99.28;EC 5.4.99.29): N8J89_RS10065 (WP_283666137.1, 295 aa), N8J89_RS29960 (WP_283660348.1, 316 aa)
  uridine(32) in tRNA = pseudouridine(32) in tRNA; uridine(746) in 23S rRNA = pseudouridine(746) in 23S rRNA
Not found in this genome: RlmE (COG0293), RlmF (COG3129), RlmH (COG1576), RlmJ (COG2961), RlmK (COG1092), RlhA (COG0826), MrnC (COG1939), YhaM (COG3481)
